Organism: Vigna unguiculata

Inferred computationally, by protein orthology, from the curated rice pathway; names of forms and residue numbers follow that pathway's proteins.

Steps in order:

1. L-Glu converts to NAcGlu
Reaction: L-Glu + Ac-CoA -> NAcGlu + CoA-SH
Location: plastid stroma
Catalyst: Homologues of Aminoacid-N-acetyltransferase, L-glutamate N-acetyltransferase activity, acting on acetyl-CoA as donor (EC 2.3.1.1)
Where:
  L-Glu = L-glutamate(1-)
  Ac-CoA = acetyl-CoA(4-)
  NAcGlu = N-acetyl-L-glutamic acid
  CoA-SH = coenzyme A(4-)
  Homologues of Aminoacid-N-acetyltransferase = any of Vigun03g287800.v1.2, Vigun02g152400.v1.2
Leads to: step 2

2. Conversion of NAcGlu to N-acetylglutamyl phosphate
Reaction: NAcGlu + ATP -> N-acetylglutamyl-phosphate + ADP
Location: plastid stroma
Catalyst: Vigun09g202600.v1.2, acetylglutamate kinase activity (EC 2.7.2.8)
Where:
  N-acetylglutamyl-phosphate = N-acetyl-L-gamma-glutamyl phosphate
Leads to: step 3

3. Conversion of N-acetylglutamyl phosphate to N-acetyl-L-glutamate-5-semialdehyde
Reaction: N-acetylglutamyl-phosphate + NADPH -> N-acetyl-L-glutamate 5-semialdehyde + NADP+ + Pi
Location: plastid stroma
Catalyst: Vigun02g012400.v1.2, N-acetyl-gamma-glutamyl-phosphate reductase (NADP+) activity (EC 1.2.1.38)
Where:
  N-acetyl-L-glutamate 5-semialdehyde = 2-acetamido-5-oxopentanoic acid
Leads to: step 4

4. Conversion of L-Glu to N-acetyl-L-ornithine
Reaction: L-Glu + N-acetyl-L-glutamate 5-semialdehyde -> N-acetyl-L-ornithine + 2OG
Location: plastid stroma
Catalyst: Homologues of acetylornithine transaminase, aspartate-semialdehyde dehydrogenase (NADP+) activity (EC 1.2.1.11)
Where:
  N-acetyl-L-ornithine = N(2)-acetyl-L-ornithine
  2OG = 2-oxoglutarate(2-)
  Homologues of acetylornithine transaminase = any of Vigun07g261000.v1.2, Vigun08g081700.v1.2
Leads to: step 5
Leads on, in another pathway, to: Synthesis of L-Ornithine catalyzed by acetyltransferase

5. Synthesis of L-Ornithine catalyzed by deacetylase
Reaction: N-acetyl-L-ornithine + H2O -> L-Orn + CH3COO-
Location: plastid stroma
Catalyst: Vigun02g155300.v1.2, acetylornithine deacetylase activity (EC 3.5.1.16)
Where:
  L-Orn = L-ornithinium(1+)
  CH3COO- = acetic acid

Participating genes (7): Vigun02g012400.v1.2, Vigun02g152400.v1.2, Vigun02g155300.v1.2, Vigun03g287800.v1.2, Vigun07g261000.v1.2, Vigun08g081700.v1.2, Vigun09g202600.v1.2

Name of the pathway: Ornithine biosynthesis
Plant Reactome R-VUN-1119539; GO: L-ornithine biosynthetic process (GO:0006592)

Parent pathway: Amino acid biosynthesis